L-threonine biosynthesis in Sclerotinia sclerotiorum 1980 UF-70

Class: Amino-acid biosynthesis. Proteins placed by automatic annotation (unreviewed entries).

Sub-pathway: L-threonine from L-aspartate
Step 3 of 5: homoserine dehydrogenase (EC 1.1.1.3). Genes: SS1G_14424 (A7F9Z3)
  L-homoserine + NADP(+) = L-aspartate 4-semialdehyde + NADPH + H(+) [RHEA:15761]
Step 4 of 5: homoserine kinase (EC 2.7.1.39). Genes: SS1G_00305 (A7E4T3)
  L-homoserine + ATP = O-phospho-L-homoserine + ADP + H(+) [RHEA:13985]
Step 5 of 5: threonine synthase (EC 4.2.3.1). Genes: SS1G_13483 (A7F7A3)
  O-phospho-L-homoserine + H2O = L-threonine + phosphate [RHEA:10840]
